Pathway: Benzoate degradation - Bacterioplanes sanyensis
KEGG pathway bsan00362
Organism: Bacterioplanes sanyensis (Prokaryotes > Bacteria > other Gammaproteobacteria > Bacterioplanes)
The steps and any description are KEGG's general ones. This genome's genes are matched to them by orthology.
Class: Metabolism > Xenobiotics biodegradation and metabolism

## Reactions
Cyclohexane-1-carboxylate => trans-4-Hydroxycyclohexanecarboxylate. Cyclohexane-1-carboxylate + 2 Reduced ferredoxin + Oxygen + 2 H+ <=> trans-4-Hydroxycyclohexanecarboxylate + 2 Oxidized ferredoxin + H2O (R13327, EC 1.14.15.40). Catalysed by ferredoxin, 2Fe-2S: CHH28_10610.
3-Oxoadipyl-CoA => Succinyl-CoA + Acetyl-CoA. Succinyl-CoA + Acetyl-CoA <=> CoA + 3-Oxoadipyl-CoA (R00829, EC 2.3.1.16). Catalysed by acetyl-CoA acyltransferase: CHH28_16100.
4-Hydroxybenzoyl-CoA => 4-Hydroxybenzoate. 4-Hydroxybenzoyl-CoA + H2O <=> 4-Hydroxybenzoate + CoA (R01301, EC 3.1.2.23). Catalysed by 4-hydroxybenzoyl-CoA thioesterase: CHH28_03615.
3-Hydroxypimeloyl-CoA => 3-Oxopimeloyl-CoA. 3-Hydroxypimeloyl-CoA + NAD+ <=> 3-Oxopimeloyl-CoA + NADH + H+ (R05305, EC 1.1.1.35). Catalysed by 3-hydroxyacyl-CoA dehydrogenase / enoyl-CoA hydratase / 3-hydroxybutyryl-CoA epimerase: CHH28_09885; 3-hydroxyacyl-CoA dehydrogenase / enoyl-CoA hydratase / 3-hydroxybutyryl-CoA epimerase / enoyl-CoA isomerase: CHH28_16105.
3-Oxopimeloyl-CoA => Glutaryl-CoA. 3-Oxopimeloyl-CoA + CoA <=> Glutaryl-CoA + Acetyl-CoA (R05586, EC 2.3.1.16). Catalysed by acetyl-CoA acyltransferase: CHH28_16100.
Crotonoyl-CoA => (S)-3-Hydroxybutanoyl-CoA. (S)-3-Hydroxybutanoyl-CoA <=> Crotonoyl-CoA + H2O (R03026, EC 4.2.1.17). Catalysed by 3-hydroxyacyl-CoA dehydrogenase / enoyl-CoA hydratase / 3-hydroxybutyryl-CoA epimerase: CHH28_09885; 3-hydroxyacyl-CoA dehydrogenase / enoyl-CoA hydratase / 3-hydroxybutyryl-CoA epimerase / enoyl-CoA isomerase: CHH28_16105.
Acetoacetyl-CoA => Acetyl-CoA. 2 Acetyl-CoA <=> CoA + Acetoacetyl-CoA (R00238, EC 2.3.1.16, 2.3.1.9). Catalysed by acetyl-CoA C-acetyltransferase: CHH28_02350, CHH28_07755, CHH28_09880, CHH28_10515, CHH28_16600; acetyl-CoA acyltransferase: CHH28_16100.
Glutaconyl-1-CoA => Crotonoyl-CoA. Glutaconyl-1-CoA <=> Crotonoyl-CoA + CO2 (R03028, EC 1.3.8.6, 7.2.4.5). Catalysed by carboxybiotin decarboxylase: CHH28_12545.
